Tryptophan metabolism - Leptosomus discolor (cuckoo roller)
KEGG pathway ldi00380
Organism: Leptosomus discolor (cuckoo roller) (Eukaryotes > Animals > Birds > other Telluraves)
The steps and any description are KEGG's general ones. This genome's genes are matched to them by orthology.
Class: Metabolism > Amino acid metabolism

Melatonin biosynthesis, animals, tryptophan => serotonin => melatonin (module M00037, complete in this genome):
Step 1: L-Tryptophan => 5-Hydroxy-L-tryptophan. Tetrahydrobiopterin + L-Tryptophan + Oxygen <=> 5-Hydroxy-L-tryptophan + Dihydrobiopterin + H2O (R01814, EC 1.14.16.4). Catalysed by tryptophan 5-monooxygenase: TPH2 (104354075), TPH1 (104341063).
Step 2: 5-Hydroxy-L-tryptophan => Serotonin. 5-Hydroxy-L-tryptophan <=> Serotonin + CO2 (R02701, EC 4.1.1.28). Catalysed by aromatic-L-amino-acid/L-tryptophan decarboxylase: DDC (104354166).
Step 3: Serotonin => N-Acetylserotonin. Acetyl-CoA + Serotonin <=> CoA + N-Acetylserotonin (R02911, EC 2.3.1.87). Catalysed by arylalkylamine N-acetyltransferase: AANAT (104351342).
Step 4: N-Acetylserotonin => Melatonin. S-Adenosyl-L-methionine + N-Acetylserotonin <=> S-Adenosyl-L-homocysteine + Melatonin (R03130, EC 2.1.1.4). Catalysed by acetylserotonin O-methyltransferase: ASMT (104342081).

Tryptophan metabolism, tryptophan => kynurenine => 2-aminomuconate (module M00038, partly present):
Step 1: L-Tryptophan => L-Formylkynurenine. L-Tryptophan + Oxygen <=> L-Formylkynurenine (R00678, EC 1.13.11.11, 1.13.11.52). Catalysed by tryptophan 2,3-dioxygenase: TDO2 (104345497); indoleamine 2,3-dioxygenase: 104346755.
Step 2: L-Formylkynurenine => L-Kynurenine. Reaction R01959. No gene is listed for this step.
Step 3: L-Kynurenine => 3-Hydroxy-L-kynurenine. L-Kynurenine + Oxygen + NADPH + H+ <=> 3-Hydroxy-L-kynurenine + NADP+ + H2O (R01960, EC 1.14.13.9). Catalysed by kynurenine 3-monooxygenase: KMO (104352764).
Step 4: 3-Hydroxy-L-kynurenine => 3-Hydroxyanthranilate. 3-Hydroxy-L-kynurenine + H2O <=> 3-Hydroxyanthranilate + L-Alanine (R02668, EC 3.7.1.3). Catalysed by kynureninase: KYNU (104347288).
Step 5: 3-Hydroxyanthranilate => 2-Amino-3-carboxymuconate semialdehyde. 3-Hydroxyanthranilate + Oxygen <=> 2-Amino-3-carboxymuconate semialdehyde (R02665, EC 1.13.11.6). Catalysed by 3-hydroxyanthranilate 3,4-dioxygenase: HAAO (104343671).
Step 6: 2-Amino-3-carboxymuconate semialdehyde => 2-Aminomuconate semialdehyde. 2-Amino-3-carboxymuconate semialdehyde <=> 2-Aminomuconate semialdehyde + CO2 (R04323, EC 4.1.1.45). Catalysed by aminocarboxymuconate-semialdehyde decarboxylase: ACMSD (104350733).
Step 7: 2-Aminomuconate semialdehyde => 2-Aminomuconate. 2-Aminomuconate semialdehyde + NAD+ + H2O <=> 2-Aminomuconate + H+ + NADH (R03889, EC 1.2.1.32). Catalysed by aminomuconate-semialdehyde dehydrogenase: ALDH8A1 (104345528).

Further reactions:
  L-Tryptophan => Tryptamine. L-Tryptophan <=> Tryptamine + CO2 (R00685, EC 4.1.1.105, 4.1.1.28). Catalysed by aromatic-L-amino-acid/L-tryptophan decarboxylase: DDC.
  3-Hydroxyanthranilate => Cinnavalininate. 2 3-Hydroxyanthranilate + 4 Oxygen <=> Cinnavalininate + 2 Superoxide + 2 Hydrogen peroxide + 2 H+ (R02670, EC 1.11.1.6). Catalysed by catalase: CAT (104349393).
  Indole-3-acetaldehyde => Indole-3-acetate. Indole-3-acetaldehyde + NAD+ + H2O <=> Indole-3-acetate + NADH + H+ (R02678, EC 1.2.1.3). Catalysed by aldehyde dehydrogenase (NAD+): ALDH2 (104340601), ALDH3A2 (104350119); aldehyde dehydrogenase family 9 member A1: ALDH9A1 (104341112); aldehyde dehydrogenase family 7 member A1: ALDH7A1 (104350723).
  L-Tryptophan => Indolepyruvate. L-Tryptophan + H2O + Oxygen <=> Indolepyruvate + Ammonia + Hydrogen peroxide (R00677, EC 1.4.3.2). Catalysed by L-amino-acid oxidase: IL4I1 (104351316).
  L-Formylkynurenine => Formylanthranilate. L-Formylkynurenine + H2O <=> Formylanthranilate + L-Alanine (R03936, EC 3.7.1.3). Catalysed by kynureninase: KYNU.
  L-Kynurenine => Anthranilate. L-Kynurenine + H2O <=> Anthranilate + L-Alanine (R00987, EC 3.7.1.3). Catalysed by kynureninase: KYNU.
  L-Kynurenine => 4-(2-Aminophenyl)-2,4-dioxobutanoate. L-Kynurenine + 2-Oxoglutarate <=> 4-(2-Aminophenyl)-2,4-dioxobutanoate + L-Glutamate (R01956, EC 2.6.1.7). Catalysed by kynurenine---oxoglutarate transaminase / cysteine-S-conjugate beta-lyase / glutamine---phenylpyruvate transaminase: KYAT3 (104341351), KYAT1 (104344572); kynurenine/2-aminoadipate aminotransferase: AADAT (104351047).
  3-Hydroxy-L-kynurenine => 4-(2-Amino-3-hydroxyphenyl)-2,4-dioxobutanoate. 3-Hydroxy-L-kynurenine + 2-Oxoglutarate <=> 4-(2-Amino-3-hydroxyphenyl)-2,4-dioxobutanoate + L-Glutamate (R04171, EC 2.6.1.7). Catalysed by kynurenine---oxoglutarate transaminase / cysteine-S-conjugate beta-lyase / glutamine---phenylpyruvate transaminase: KYAT3, KYAT1; kynurenine/2-aminoadipate aminotransferase: AADAT.
  3-Hydroxykynurenamine => 4,8-Dihydroxyquinoline. 3-Hydroxykynurenamine + Oxygen <=> 4,8-Dihydroxyquinoline + Ammonia + Hydrogen peroxide (R04907, EC 1.4.3.4). Catalysed by monoamine oxidase: MAOB (104343669), 104354788.
  2-Oxoadipate => Glutaryl-CoA. 2-Oxoadipate + CoA + NAD+ <=> Glutaryl-CoA + CO2 + NADH + H+ (R01933, EC 1.2.1.-). Catalysed by dihydrolipoyl dehydrogenase: DLD (104350220); 2-oxoglutarate dehydrogenase E2 component (dihydrolipoamide succinyltransferase): DLST (104340498); 2-oxoadipate dehydrogenase E1 component: DHTKD1 (104340428).
  Crotonoyl-CoA => (S)-3-Hydroxybutanoyl-CoA. (S)-3-Hydroxybutanoyl-CoA <=> Crotonoyl-CoA + H2O (R03026, EC 4.2.1.17). Catalysed by enoyl-CoA hydratase / 3-hydroxyacyl-CoA dehydrogenase / 3,2-trans-enoyl-CoA isomerase: EHHADH (104342572).
  (S)-3-Hydroxybutanoyl-CoA => Acetoacetyl-CoA. (S)-3-Hydroxybutanoyl-CoA + NAD+ <=> Acetoacetyl-CoA + NADH + H+ (R01975, EC 1.1.1.35). Catalysed by 3-hydroxyacyl-CoA dehydrogenase: HADH (104345728); enoyl-CoA hydratase / 3-hydroxyacyl-CoA dehydrogenase / 3,2-trans-enoyl-CoA isomerase: EHHADH.
  Acetoacetyl-CoA => Acetyl-CoA. 2 Acetyl-CoA <=> CoA + Acetoacetyl-CoA (R00238, EC 2.3.1.9). Catalysed by acetyl-CoA C-acetyltransferase: ACAT2 (104340616), ACAT1 (104347250).
  5-Hydroxy-L-tryptophan => 5-Hydroxy-N-formylkynurenine. 5-Hydroxy-L-tryptophan + Oxygen <=> 5-Hydroxy-N-formylkynurenine (R02702, EC 1.13.11.52). Catalysed by indoleamine 2,3-dioxygenase: 104346755.
  5-Hydroxykynurenine => 5-Hydroxykynurenamine. 5-Hydroxykynurenamine + CO2 <=> 5-Hydroxykynurenine (R04909, EC 4.1.1.28). Catalysed by aromatic-L-amino-acid/L-tryptophan decarboxylase: DDC.
  5-Hydroxykynurenamine => 4,6-Dihydroxyquinoline. 5-Hydroxykynurenamine + H2O + Oxygen <=> 4,6-Dihydroxyquinoline + Ammonia + Hydrogen peroxide + H2O (R04908, EC 1.4.3.4). Catalysed by monoamine oxidase: MAOB, 104354788.
  Serotonin => 5-Hydroxyindoleacetaldehyde. Serotonin + H2O + Oxygen <=> 5-Hydroxyindoleacetaldehyde + Ammonia + Hydrogen peroxide (R02908, EC 1.4.3.4). Catalysed by monoamine oxidase: MAOB, 104354788.
  5-Hydroxyindoleacetaldehyde => 5-Hydroxyindoleacetate. 5-Hydroxyindoleacetaldehyde + NAD+ + H2O <=> 5-Hydroxyindoleacetate + H+ + NADH (R04903, EC 1.2.1.3). Catalysed by aldehyde dehydrogenase (NAD+): ALDH2, ALDH3A2; aldehyde dehydrogenase family 9 member A1: ALDH9A1; aldehyde dehydrogenase family 7 member A1: ALDH7A1.
  5-Hydroxyindoleacetate => 5-Methoxyindoleacetate. S-Adenosyl-L-methionine + 5-Hydroxyindoleacetate <=> S-Adenosyl-L-homocysteine + 5-Methoxyindoleacetate (R04905, EC 2.1.1.4). Catalysed by acetylserotonin O-methyltransferase: ASMT.
  5-Hydroxyindoleacetaldehyde => 5-Hydroxyindoleacetate. 5-Hydroxyindoleacetaldehyde + Oxygen + H2O <=> 5-Hydroxyindoleacetate + Hydrogen peroxide (R04904, EC 1.2.3.1). Catalysed by aldehyde oxidase: AOX1 (104349693).
  Serotonin => Formyl-5-hydroxykynurenamine. Serotonin + Oxygen <=> Formyl-5-hydroxykynurenamine (R02909, EC 1.13.11.52). Catalysed by indoleamine 2,3-dioxygenase: 104346755.
  Melatonin => Formyl-N-acetyl-5-methoxykynurenamine. Melatonin + Oxygen <=> Formyl-N-acetyl-5-methoxykynurenamine (R03628, EC 1.13.11.52). Catalysed by indoleamine 2,3-dioxygenase: 104346755.
  Tryptamine => Indole-3-acetaldehyde. Tryptamine + H2O + Oxygen <=> Indole-3-acetaldehyde + Ammonia + Hydrogen peroxide (R02173, EC 1.4.3.4). Catalysed by monoamine oxidase: MAOB, 104354788.

Modules complete in this genome:
  Melatonin biosynthesis, animals, tryptophan => serotonin => melatonin (M00037)
